Isoleucine, leucine, valine biosynthesis in Desulfocapsa sulfexigens DSM 10523

Genome GCF_000341395.1 (Thermodesulfobacteriota); 11 of 11 orthologous groups present.

- IlvA, Threonine deaminase (COG1171; EC 4.3.1.19): UWK_RS04375 (WP_015403139.1, 405 aa), UWK_RS06490 (WP_015403557.1, 412 aa)
- IlvB, Acetolactate synthase large subunit (COG0028; EC 2.2.1.6): UWK_RS09540 (WP_015404162.1, 546 aa), UWK_RS12060 (WP_015404655.1, 517 aa), UWK_RS12855 (WP_015404816.1, 567 aa)
- IlvH, Acetolactate synthase small subunit (COG0440; EC 2.2.1.6): UWK_RS12850 (WP_041916421.1, 159 aa)
- IlvC, Ketol-acid reductoisomerase (COG0059; EC 1.1.1.86): UWK_RS01005 (WP_015402484.1, 489 aa)
- IlvD, Dihydroxyacid dehydratase (COG0129; EC 4.2.1.9): UWK_RS01595 (WP_015402597.1, 609 aa), UWK_RS02540 (WP_208598499.1, 611 aa)
- LeuA, Isopropylmalate synthase (COG0119; EC 2.3.3.13): UWK_RS01670 (WP_015402612.1, 377 aa), UWK_RS12860 (WP_015404817.1, 559 aa), UWK_RS14305 (WP_015405102.1, 534 aa)
- LeuC, 3-isopropylmalate dehydratase large subunit (COG0065; EC 4.2.1.33): UWK_RS14025 (WP_015405045.1, 429 aa)
- LeuD, 3-isopropylmalate dehydratase small subunit (COG0066; EC 4.2.1.33): UWK_RS14020 (WP_015405044.1, 178 aa)
- IlvE, Branched-chain amino acid aminotransferase (COG0115; EC 2.6.1.42): UWK_RS06845 (WP_015403628.1, 360 aa), UWK_RS17205 (WP_015405667.1, 640 aa)
- AspB, Alanine aminotransferase (COG0436; EC 2.6.1.2): UWK_RS10940 (WP_015404430.1, 395 aa), UWK_RS16235 (WP_015405483.1, 407 aa), UWK_RS17430 (WP_015405713.1, 434 aa)
- TyrB, Aromatic amino acid transferase (COG1448; EC 2.6.1.57): UWK_RS17640 (WP_015405753.1, 397 aa)
